Organism: Zobellia galactanivorans. Proteins placed by automatic annotation (unreviewed entries).

Sub-pathway: 2-oxobutanoate from L-threonine
Step 1 of 1: threonine ammonia-lyase (EC 4.3.1.19). Genes: ilvA (zobellia_4566, G0L472)
  L-threonine = 2-oxobutanoate + NH4(+) [RHEA:22108]

Sub-pathway: L-isoleucine from 2-oxobutanoate
Step 1 of 4: acetolactate synthase (EC 2.2.1.6). Genes: ilvB (zobellia_4570, G0L475), ilvH (zobellia_4568, G0L6W8)
  2 pyruvate + H(+) = (2S)-2-acetolactate + CO2 [RHEA:25249]
Step 2 of 4: ketol-acid reductoisomerase (NADP(+)) (EC 1.1.1.86); ketol-acid reductoisomerase [NAD(P)(+)] (EC 1.1.1.383). Genes: ilvC (zobellia_4567, G0L473)
  (2R)-2,3-dihydroxy-3-methylbutanoate + NADP(+) = (2S)-2-acetolactate + NADPH + H(+) [RHEA:22068]
  (2R,3R)-2,3-dihydroxy-3-methylpentanoate + NADP(+) = (S)-2-ethyl-2-hydroxy-3-oxobutanoate + NADPH + H(+) [RHEA:13493]
Step 3 of 4: dihydroxy-acid dehydratase (EC 4.2.1.9). Genes: ilvD1 (zobellia_4571, G0L6W9)
  (2R,3R)-2,3-dihydroxy-3-methylpentanoate = (S)-3-methyl-2-oxopentanoate + H2O [RHEA:27694]
  (2R)-2,3-dihydroxy-3-methylbutanoate = 3-methyl-2-oxobutanoate + H2O [RHEA:24809]
Step 4 of 4: branched-chain-amino-acid transaminase (EC 2.6.1.42). Genes: ilvE (zobellia_2819, G0L6I1)
  L-isoleucine + 2-oxoglutarate = (S)-3-methyl-2-oxopentanoate + L-glutamate [RHEA:24801]
  L-valine + 2-oxoglutarate = 3-methyl-2-oxobutanoate + L-glutamate [RHEA:24813]
  L-leucine + 2-oxoglutarate = 4-methyl-2-oxopentanoate + L-glutamate [RHEA:18321]

Pathway: L-isoleucine biosynthesis (amino-acid biosynthesis) in Zobellia galactanivorans.
